Organism: Thioclava atlantica. Proteins placed by automatic annotation (unreviewed entries).

Member: acyl phosphate:glycerol-3-phosphate acyltransferase (EC 2.3.1.275). Genes: plsY (DW2_06293, A0A085TXV2)
  an acyl phosphate + sn-glycerol 3-phosphate = a 1-acyl-sn-glycero-3-phosphate + phosphate [RHEA:34075]
Member: phosphate acyltransferase (EC 2.3.1.274). Genes: plsX (DW2_15995, A0A085TSP8)
  a fatty acyl-[ACP] + phosphate = an acyl phosphate + holo-[ACP] [RHEA:42292]

Pathway: phospholipid metabolism (lipid metabolism) in Thioclava atlantica.
